Ectoine biosynthesis in Pararhizobium mangrovi

Class: Amine and polyamine biosynthesis. Proteins placed by automatic annotation (unreviewed entries).

Sub-pathway: L-ectoine from L-aspartate 4-semialdehyde
Step 1 of 3: diaminobutyrate--2-oxoglutarate transaminase (EC 2.6.1.76). Genes: ectB (FJU11_03385, A0A506UE68)
  L-2,4-diaminobutanoate + 2-oxoglutarate = L-aspartate 4-semialdehyde + L-glutamate [RHEA:11160]
Step 2 of 3: diaminobutyrate acetyltransferase (EC 2.3.1.178). Genes: ectA (FJU11_03390, A0A506UEG1)
  L-2,4-diaminobutanoate + acetyl-CoA = (2S)-4-acetamido-2-aminobutanoate + CoA + H(+) [RHEA:16901]
Step 3 of 3: ectoine synthase (EC 4.2.1.108). Genes: ectC (FJU11_03380, A0A506UA40)
  (2S)-4-acetamido-2-aminobutanoate = L-ectoine + H2O [RHEA:17281]
